Organism: Calamus simplicifolius
Source: MapMan bin assignment (PLAZA 5.0) (part 2 of 3)

EC_2 transferases, continued:
CALSI_Maker00006515, CALSI_Maker00013224, CALSI_Maker00009783, CALSI_Maker00050620, CALSI_Maker00008069, CALSI_Maker00015991, CALSI_Maker00026147, CALSI_Maker00003306, CALSI_Maker00032894, CALSI_Maker00041829, CALSI_Maker00015255, CALSI_Maker00015147, CALSI_Maker00007496, CALSI_Maker00015872, CALSI_Maker00024083, CALSI_Maker00041975, CALSI_Maker00048202, CALSI_Maker00007190, CALSI_Maker00038783, CALSI_Maker00028263, CALSI_Maker00003249, CALSI_Maker00040865, CALSI_Maker00035004, CALSI_Maker00028090, CALSI_Maker00047842,
CALSI_Maker00043819, CALSI_Maker00051016, CALSI_Maker00035835, CALSI_Maker00000057, CALSI_Maker00027799, CALSI_Maker00027531, CALSI_Maker00020518, CALSI_Maker00011097, CALSI_Maker00008397, CALSI_Maker00047806, CALSI_Maker00028681, CALSI_Maker00025548, CALSI_Maker00028885, CALSI_Maker00035236, CALSI_Maker00030239, CALSI_Maker00031520, CALSI_Maker00036119, CALSI_Maker00012095, CALSI_Maker00036114, CALSI_Maker00020186, CALSI_Maker00034255, CALSI_Maker00003173, CALSI_Maker00009072, CALSI_Maker00026817, CALSI_Maker00040731,
CALSI_Maker00006592, CALSI_Maker00012648, CALSI_Maker00031203, CALSI_Maker00003727, CALSI_Maker00019494, CALSI_Maker00027489, CALSI_Maker00002033, CALSI_Maker00005881, CALSI_Maker00020769, CALSI_Maker00030979, CALSI_Maker00015868, CALSI_Maker00001970, CALSI_Maker00004015, CALSI_Maker00015552, CALSI_Maker00029091, CALSI_Maker00044726, CALSI_Maker00005501, CALSI_Maker00048092, CALSI_Maker00049087, CALSI_Maker00010018, CALSI_Maker00025653, CALSI_Maker00036120, CALSI_Maker00019375, CALSI_Maker00040461, CALSI_Maker00017334,
CALSI_Maker00043758, CALSI_Maker00041007, CALSI_Maker00007987, CALSI_Maker00003905, CALSI_Maker00040600, CALSI_Maker00010837, CALSI_Maker00046459, CALSI_Maker00037781, CALSI_Maker00022999, CALSI_Maker00024537, CALSI_Maker00050623, CALSI_Maker00041881, CALSI_Maker00038290, CALSI_Maker00009617, CALSI_Maker00012296, CALSI_Maker00010346, CALSI_Maker00031964, CALSI_Maker00017418, CALSI_Maker00030170, CALSI_Maker00007193, CALSI_Maker00021855, CALSI_Maker00006463, CALSI_Maker00033616, CALSI_Maker00038142, CALSI_Maker00025186,
CALSI_Maker00011563, CALSI_Maker00025578, CALSI_Maker00031653, CALSI_Maker00017432, CALSI_Maker00033384, CALSI_Maker00028924, CALSI_Maker00032857, CALSI_Maker00028258, CALSI_Maker00005119, CALSI_Maker00015732, CALSI_Maker00025496, CALSI_Maker00016527, CALSI_Maker00044230, CALSI_Maker00000041, CALSI_Maker00006298, CALSI_Maker00022695, CALSI_Maker00038100, CALSI_Maker00032352, CALSI_Maker00021065, CALSI_Maker00007602, CALSI_Maker00013682, CALSI_Maker00018707, CALSI_Maker00039570, CALSI_Maker00046322, CALSI_Maker00045156,
CALSI_Maker00029191, CALSI_Maker00034102, CALSI_Maker00034508, CALSI_Maker00000562, CALSI_Maker00033966, CALSI_Maker00001108, CALSI_Maker00039103, CALSI_Maker00013138, CALSI_Maker00005696, CALSI_Maker00047418, CALSI_Maker00018880, CALSI_Maker00049153, CALSI_Maker00016134, CALSI_Maker00007188, CALSI_Maker00002630, CALSI_Maker00030710, CALSI_Maker00031407, CALSI_Maker00038091, CALSI_Maker00021260, CALSI_Maker00044557, CALSI_Maker00021826, CALSI_Maker00014587, CALSI_Maker00029865, CALSI_Maker00037598, CALSI_Maker00041593,
CALSI_Maker00004060, CALSI_Maker00037359, CALSI_Maker00021904, CALSI_Maker00022317, CALSI_Maker00035545, CALSI_Maker00019204, CALSI_Maker00004918, CALSI_Maker00028662, CALSI_Maker00046313, CALSI_Maker00006516, CALSI_Maker00020670, CALSI_Maker00019549, CALSI_Maker00030848, CALSI_Maker00050683, CALSI_Maker00000267, CALSI_Maker00003555, CALSI_Maker00031438, CALSI_Maker00033991, CALSI_Maker00029441, CALSI_Maker00019603, CALSI_Maker00007145, CALSI_Maker00001671, CALSI_Maker00039272, CALSI_Maker00049971, CALSI_Maker00049815,
CALSI_Maker00013154, CALSI_Maker00011562, CALSI_Maker00000049, CALSI_Maker00025970, CALSI_Maker00017248, CALSI_Maker00020824, CALSI_Maker00008607, CALSI_Maker00048164, CALSI_Maker00036561, CALSI_Maker00051010, CALSI_Maker00020499, CALSI_Maker00031346, CALSI_Maker00009732, CALSI_Maker00040839, CALSI_Maker00006704, CALSI_Maker00019210, CALSI_Maker00005433, CALSI_Maker00010700, CALSI_Maker00033809, CALSI_Maker00018977, CALSI_Maker00020476, CALSI_Maker00027972, CALSI_Maker00018218, CALSI_Maker00002607, CALSI_Maker00012866,
CALSI_Maker00009613, CALSI_Maker00044876, CALSI_Maker00029391, CALSI_Maker00042118, CALSI_Maker00046097, CALSI_Maker00006315, CALSI_Maker00006989, CALSI_Maker00003355, CALSI_Maker00000879, CALSI_Maker00002956, CALSI_Maker00035180, CALSI_Maker00036665, CALSI_Maker00038875, CALSI_Maker00025144, CALSI_Maker00011684, CALSI_Maker00022638, CALSI_Maker00048698, CALSI_Maker00040531, CALSI_Maker00037733, CALSI_Maker00035535, CALSI_Maker00030041, CALSI_Maker00047885, CALSI_Maker00048918, CALSI_Maker00021727, CALSI_Maker00011894,
CALSI_Maker00011891, CALSI_Maker00011009, CALSI_Maker00015498, CALSI_Maker00046683, CALSI_Maker00009833, CALSI_Maker00017682, CALSI_Maker00038360, CALSI_Maker00011167, CALSI_Maker00023660, CALSI_Maker00012766, CALSI_Maker00029363, CALSI_Maker00000025, CALSI_Maker00012548, CALSI_Maker00006123, CALSI_Maker00008763, CALSI_Maker00007378, CALSI_Maker00001462, CALSI_Maker00024354, CALSI_Maker00030953, CALSI_Maker00030602, CALSI_Maker00039355, CALSI_Maker00044048, CALSI_Maker00007797, CALSI_Maker00001583, CALSI_Maker00006693,
CALSI_Maker00025838, CALSI_Maker00001502, CALSI_Maker00010473, CALSI_Maker00040857, CALSI_Maker00042437, CALSI_Maker00018800, CALSI_Maker00021751, CALSI_Maker00037402, CALSI_Maker00040677, CALSI_Maker00045043, CALSI_Maker00025588, CALSI_Maker00048246, CALSI_Maker00043693, CALSI_Maker00021523, CALSI_Maker00025017, CALSI_Maker00033905, CALSI_Maker00026332, CALSI_Maker00045383, CALSI_Maker00046117, CALSI_Maker00008593, CALSI_Maker00029412, CALSI_Maker00001063, CALSI_Maker00006443, CALSI_Maker00015728, CALSI_Maker00040393,
CALSI_Maker00019102, CALSI_Maker00018677, CALSI_Maker00003726, CALSI_Maker00045735, CALSI_Maker00047911, CALSI_Maker00047668, CALSI_Maker00018459, CALSI_Maker00007348, CALSI_Maker00031690, CALSI_Maker00049031, CALSI_Maker00007345, CALSI_Maker00031161, CALSI_Maker00022042, CALSI_Maker00022306, CALSI_Maker00011925, CALSI_Maker00011568, CALSI_Maker00004981, CALSI_Maker00014473, CALSI_Maker00025071, CALSI_Maker00035592, CALSI_Maker00013473, CALSI_Maker00044098, CALSI_Maker00012845, CALSI_Maker00015738, CALSI_Maker00014794,
CALSI_Maker00005511, CALSI_Maker00042297, CALSI_Maker00028892, CALSI_Maker00048156, CALSI_Maker00041401, CALSI_Maker00015946, CALSI_Maker00023944, CALSI_Maker00002616, CALSI_Maker00033877, CALSI_Maker00024216, CALSI_Maker00011759, CALSI_Maker00047927, CALSI_Maker00002712, CALSI_Maker00021392, CALSI_Maker00030893, CALSI_Maker00014348, CALSI_Maker00043366, CALSI_Maker00021664, CALSI_Maker00025610, CALSI_Maker00041853, CALSI_Maker00000897, CALSI_Maker00036503, CALSI_Maker00045975, CALSI_Maker00035212, CALSI_Maker00037805,
CALSI_Maker00006022, CALSI_Maker00033949, CALSI_Maker00032529, CALSI_Maker00042296, CALSI_Maker00027997, CALSI_Maker00002750, CALSI_Maker00035787, CALSI_Maker00033231, CALSI_Maker00020179, CALSI_Maker00020256, CALSI_Maker00002901, CALSI_Maker00001996, CALSI_Maker00021240, CALSI_Maker00048296, CALSI_Maker00034630, CALSI_Maker00029209, CALSI_Maker00033229, CALSI_Maker00014957, CALSI_Maker00009489, CALSI_Maker00014980, CALSI_Maker00009358, CALSI_Maker00013206, CALSI_Maker00018163, CALSI_Maker00032099, CALSI_Maker00031184,
CALSI_Maker00001300, CALSI_Maker00037425, CALSI_Maker00022912, CALSI_Maker00020298, CALSI_Maker00039359, CALSI_Maker00007197, CALSI_Maker00014787, CALSI_Maker00044641, CALSI_Maker00036609, CALSI_Maker00029352, CALSI_Maker00005894, CALSI_Maker00022746, CALSI_Maker00011874, CALSI_Maker00015007, CALSI_Maker00033721, CALSI_Maker00034703, CALSI_Maker00014877, CALSI_Maker00019600, CALSI_Maker00034932, CALSI_Maker00024040, CALSI_Maker00039065, CALSI_Maker00020232, CALSI_Maker00010947, CALSI_Maker00031183, CALSI_Maker00009267,
CALSI_Maker00037421, CALSI_Maker00003360, CALSI_Maker00024916, CALSI_Maker00036529, CALSI_Maker00036287, CALSI_Maker00035744, CALSI_Maker00030657, CALSI_Maker00020620, CALSI_Maker00019192, CALSI_Maker00002401, CALSI_Maker00029790, CALSI_Maker00013472, CALSI_Maker00040759, CALSI_Maker00000027, CALSI_Maker00015022, CALSI_Maker00011846, CALSI_Maker00028988, CALSI_Maker00026652, CALSI_Maker00037404, CALSI_Maker00004413, CALSI_Maker00025833, CALSI_Maker00033129, CALSI_Maker00030863, CALSI_Maker00034717, CALSI_Maker00003389,
CALSI_Maker00009835, CALSI_Maker00050912, CALSI_Maker00020288, CALSI_Maker00021138, CALSI_Maker00036281, CALSI_Maker00007769, CALSI_Maker00039264, CALSI_Maker00032851, CALSI_Maker00012574, CALSI_Maker00009411, CALSI_Maker00038723, CALSI_Maker00034610, CALSI_Maker00020708, CALSI_Maker00032159, CALSI_Maker00000172, CALSI_Maker00033411, CALSI_Maker00024459, CALSI_Maker00023164, CALSI_Maker00015667, CALSI_Maker00015605, CALSI_Maker00001439, CALSI_Maker00027672, CALSI_Maker00047070, CALSI_Maker00030340, CALSI_Maker00022176,
CALSI_Maker00043974, CALSI_Maker00017982, CALSI_Maker00038854, CALSI_Maker00020075, CALSI_Maker00045250, CALSI_Maker00008359, CALSI_Maker00027978, CALSI_Maker00004561, CALSI_Maker00005326, CALSI_Maker00010218, CALSI_Maker00023590, CALSI_Maker00038383, CALSI_Maker00012864, CALSI_Maker00010148, CALSI_Maker00032418, CALSI_Maker00007437, CALSI_Maker00044309, CALSI_Maker00026353, CALSI_Maker00037562, CALSI_Maker00027952, CALSI_Maker00038799, CALSI_Maker00011050, CALSI_Maker00046040, CALSI_Maker00037080, CALSI_Maker00018095,
CALSI_Maker00028684, CALSI_Maker00048873, CALSI_Maker00004580, CALSI_Maker00001684, CALSI_Maker00018029, CALSI_Maker00021462, CALSI_Maker00033914, CALSI_Maker00039510, CALSI_Maker00007758, CALSI_Maker00025134, CALSI_Maker00020563, CALSI_Maker00037803, CALSI_Maker00024462, CALSI_Maker00031098, CALSI_Maker00021022, CALSI_Maker00001928, CALSI_Maker00048088, CALSI_Maker00011915, CALSI_Maker00035979, CALSI_Maker00046407, CALSI_Maker00032360, CALSI_Maker00011493, CALSI_Maker00044593, CALSI_Maker00023061, CALSI_Maker00039844,
CALSI_Maker00001546, CALSI_Maker00049991, CALSI_Maker00024215, CALSI_Maker00031209, CALSI_Maker00047564, CALSI_Maker00004711, CALSI_Maker00019938, CALSI_Maker00034620, CALSI_Maker00041434, CALSI_Maker00007397, CALSI_Maker00000214, CALSI_Maker00015870, CALSI_Maker00027028, CALSI_Maker00022435, CALSI_Maker00035140, CALSI_Maker00042176, CALSI_Maker00024057, CALSI_Maker00017478, CALSI_Maker00009196, CALSI_Maker00001092, CALSI_Maker00004542, CALSI_Maker00021205, CALSI_Maker00016188, CALSI_Maker00034277, CALSI_Maker00050475,
CALSI_Maker00050835, CALSI_Maker00007639, CALSI_Maker00002164, CALSI_Maker00020911, CALSI_Maker00014374, CALSI_Maker00009603, CALSI_Maker00041313, CALSI_Maker00030217, CALSI_Maker00042862, CALSI_Maker00042335, CALSI_Maker00047362, CALSI_Maker00043188, CALSI_Maker00000176, CALSI_Maker00050355, CALSI_Maker00026344, CALSI_Maker00032097, CALSI_Maker00023388, CALSI_Maker00010946, CALSI_Maker00023912, CALSI_Maker00009771, CALSI_Maker00024473, CALSI_Maker00037996, CALSI_Maker00019783, CALSI_Maker00025829, CALSI_Maker00003763,
CALSI_Maker00024319, CALSI_Maker00015783, CALSI_Maker00050962, CALSI_Maker00024745, CALSI_Maker00013590, CALSI_Maker00009412, CALSI_Maker00002819, CALSI_Maker00035229, CALSI_Maker00050167, CALSI_Maker00037709, CALSI_Maker00028060, CALSI_Maker00042446, CALSI_Maker00016018, CALSI_Maker00014534, CALSI_Maker00046501, CALSI_Maker00003070, CALSI_Maker00030266, CALSI_Maker00029963, CALSI_Maker00009844, CALSI_Maker00001959, CALSI_Maker00042104, CALSI_Maker00048343, CALSI_Maker00025070, CALSI_Maker00034511, CALSI_Maker00041545,
CALSI_Maker00025382, CALSI_Maker00045081, CALSI_Maker00023376, CALSI_Maker00019502, CALSI_Maker00014284, CALSI_Maker00032370, CALSI_Maker00015763, CALSI_Maker00002270, CALSI_Maker00040413, CALSI_Maker00037429, CALSI_Maker00014991, CALSI_Maker00042727, CALSI_Maker00038850, CALSI_Maker00003354, CALSI_Maker00035239, CALSI_Maker00019941, CALSI_Maker00013598, CALSI_Maker00031624, CALSI_Maker00046266, CALSI_Maker00007920, CALSI_Maker00028278, CALSI_Maker00026800, CALSI_Maker00045400, CALSI_Maker00004682, CALSI_Maker00033845,
CALSI_Maker00007917, CALSI_Maker00046580, CALSI_Maker00029874, CALSI_Maker00008699, CALSI_Maker00030670, CALSI_Maker00025804, CALSI_Maker00047610, CALSI_Maker00008937, CALSI_Maker00040462, CALSI_Maker00018644, CALSI_Maker00033993, CALSI_Maker00047525, CALSI_Maker00019501, CALSI_Maker00043166, CALSI_Maker00010339, CALSI_Maker00030046, CALSI_Maker00025665, CALSI_Maker00015716, CALSI_Maker00043406, CALSI_Maker00035686, CALSI_Maker00009432, CALSI_Maker00032854, CALSI_Maker00031625, CALSI_Maker00030216, CALSI_Maker00048233,
CALSI_Maker00037990, CALSI_Maker00002226, CALSI_Maker00021827, CALSI_Maker00026329, CALSI_Maker00002208, CALSI_Maker00040198, CALSI_Maker00009588, CALSI_Maker00050147, CALSI_Maker00025658, CALSI_Maker00000679, CALSI_Maker00034073, CALSI_Maker00041558, CALSI_Maker00031186, CALSI_Maker00003544, CALSI_Maker00022989, CALSI_Maker00019582, CALSI_Maker00037276, CALSI_Maker00017038, CALSI_Maker00034510, CALSI_Maker00048923, CALSI_Maker00051007, CALSI_Maker00048210, CALSI_Maker00005745, CALSI_Maker00017062, CALSI_Maker00020022,
CALSI_Maker00001410, CALSI_Maker00041333, CALSI_Maker00027626, CALSI_Maker00029254, CALSI_Maker00008349, CALSI_Maker00049160, CALSI_Maker00038558, CALSI_Maker00035541, CALSI_Maker00029682, CALSI_Maker00000073, CALSI_Maker00027495, CALSI_Maker00024377, CALSI_Maker00035865, CALSI_Maker00002617, CALSI_Maker00028354, CALSI_Maker00016394, CALSI_Maker00037962, CALSI_Maker00015157, CALSI_Maker00029829, CALSI_Maker00033280, CALSI_Maker00031469, CALSI_Maker00050115, CALSI_Maker00049823, CALSI_Maker00031503, CALSI_Maker00007144,
CALSI_Maker00041877, CALSI_Maker00002318, CALSI_Maker00018287, CALSI_Maker00046676, CALSI_Maker00009007, CALSI_Maker00034962, CALSI_Maker00014066, CALSI_Maker00024279, CALSI_Maker00004314, CALSI_Maker00035030, CALSI_Maker00033421, CALSI_Maker00051068, CALSI_Maker00039613, CALSI_Maker00006051, CALSI_Maker00002719, CALSI_Maker00002690, CALSI_Maker00041430, CALSI_Maker00010126, CALSI_Maker00004806, CALSI_Maker00046500, CALSI_Maker00029278, CALSI_Maker00006780, CALSI_Maker00004058, CALSI_Maker00002952, CALSI_Maker00001936,
CALSI_Maker00040025, CALSI_Maker00019560, CALSI_Maker00031204, CALSI_Maker00026193, CALSI_Maker00019959, CALSI_Maker00000046, CALSI_Maker00029383, CALSI_Maker00049154, CALSI_Maker00044210, CALSI_Maker00003752, CALSI_Maker00022809, CALSI_Maker00018973, CALSI_Maker00005600, CALSI_Maker00022762, CALSI_Maker00017893, CALSI_Maker00040274, CALSI_Maker00017664, CALSI_Maker00031519, CALSI_Maker00038250, CALSI_Maker00009211, CALSI_Maker00015253, CALSI_Maker00050922, CALSI_Maker00043196, CALSI_Maker00048028, CALSI_Maker00023211,
CALSI_Maker00019139, CALSI_Maker00004063, CALSI_Maker00004418, CALSI_Maker00025111, CALSI_Maker00049136, CALSI_Maker00024999, CALSI_Maker00038485, CALSI_Maker00025249, CALSI_Maker00032334, CALSI_Maker00016542, CALSI_Maker00012948, CALSI_Maker00013822, CALSI_Maker00041291, CALSI_Maker00047981, CALSI_Maker00002754, CALSI_Maker00041705, CALSI_Maker00031190, CALSI_Maker00039474, CALSI_Maker00028677, CALSI_Maker00045446, CALSI_Maker00032133, CALSI_Maker00022991, CALSI_Maker00004508, CALSI_Maker00026826, CALSI_Maker00007368,
CALSI_Maker00045244, CALSI_Maker00016703, CALSI_Maker00031229, CALSI_Maker00027258, CALSI_Maker00016924, CALSI_Maker00047483, CALSI_Maker00022061, CALSI_Maker00040509, CALSI_Maker00045069, CALSI_Maker00001607, CALSI_Maker00045059, CALSI_Maker00015977, CALSI_Maker00034959, CALSI_Maker00044102, CALSI_Maker00040504, CALSI_Maker00019284, CALSI_Maker00030872, CALSI_Maker00031890, CALSI_Maker00036678, CALSI_Maker00025720, CALSI_Maker00015293, CALSI_Maker00003743, CALSI_Maker00045745, CALSI_Maker00041173, CALSI_Maker00001408,
CALSI_Maker00006132, CALSI_Maker00045068, CALSI_Maker00003382, CALSI_Maker00014680, CALSI_Maker00032711, CALSI_Maker00036613, CALSI_Maker00016776, CALSI_Maker00042810, CALSI_Maker00046999, CALSI_Maker00023504, CALSI_Maker00036641, CALSI_Maker00044358, CALSI_Maker00014100, CALSI_Maker00015867, CALSI_Maker00026766, CALSI_Maker00031299, CALSI_Maker00024636, CALSI_Maker00028067, CALSI_Maker00009286, CALSI_Maker00032269, CALSI_Maker00002710, CALSI_Maker00014878, CALSI_Maker00014847, CALSI_Maker00036137, CALSI_Maker00042555,
CALSI_Maker00051086, CALSI_Maker00015841, CALSI_Maker00036356, CALSI_Maker00049376, CALSI_Maker00009257, CALSI_Maker00028558, CALSI_Maker00046061, CALSI_Maker00020726, CALSI_Maker00044904, CALSI_Maker00010233, CALSI_Maker00031958, CALSI_Maker00030561, CALSI_Maker00020604, CALSI_Maker00000656, CALSI_Maker00034965, CALSI_Maker00010811, CALSI_Maker00035369, CALSI_Maker00040363, CALSI_Maker00048897, CALSI_Maker00047896, CALSI_Maker00008891, CALSI_Maker00036615, CALSI_Maker00026167, CALSI_Maker00013350, CALSI_Maker00029593,
CALSI_Maker00012315, CALSI_Maker00000381, CALSI_Maker00004215, CALSI_Maker00006902, CALSI_Maker00020020, CALSI_Maker00043038, CALSI_Maker00006133, CALSI_Maker00032222, CALSI_Maker00040184, CALSI_Maker00019207, CALSI_Maker00040217, CALSI_Maker00026271, CALSI_Maker00047843, CALSI_Maker00026301, CALSI_Maker00050997, CALSI_Maker00045961, CALSI_Maker00021259, CALSI_Maker00017198, CALSI_Maker00021290, CALSI_Maker00033992, CALSI_Maker00032311, CALSI_Maker00030220, CALSI_Maker00029268, CALSI_Maker00021915, CALSI_Maker00048474,
CALSI_Maker00029875, CALSI_Maker00045547, CALSI_Maker00035466, CALSI_Maker00011605, CALSI_Maker00034614, CALSI_Maker00037900, CALSI_Maker00004104, CALSI_Maker00021819, CALSI_Maker00031498, CALSI_Maker00009291, CALSI_Maker00031304, CALSI_Maker00000147, CALSI_Maker00001495, CALSI_Maker00032866, CALSI_Maker00000437, CALSI_Maker00010019, CALSI_Maker00030168, CALSI_Maker00010810, CALSI_Maker00049656, CALSI_Maker00038729, CALSI_Maker00009747, CALSI_Maker00035446, CALSI_Maker00040762, CALSI_Maker00034234, CALSI_Maker00040205,
CALSI_Maker00021204, CALSI_Maker00035252, CALSI_Maker00050266, CALSI_Maker00036535, CALSI_Maker00003305, CALSI_Maker00025836, CALSI_Maker00002287, CALSI_Maker00002953, CALSI_Maker00010949, CALSI_Maker00010990, CALSI_Maker00049028, CALSI_Maker00015899, CALSI_Maker00043281, CALSI_Maker00026218, CALSI_Maker00009779, CALSI_Maker00009785, CALSI_Maker00040209, CALSI_Maker00028168, CALSI_Maker00001977, CALSI_Maker00027422, CALSI_Maker00024310, CALSI_Maker00016006, CALSI_Maker00006278, CALSI_Maker00036944, CALSI_Maker00043697,
CALSI_Maker00026680, CALSI_Maker00004411, CALSI_Maker00036121, CALSI_Maker00051164, CALSI_Maker00021263, CALSI_Maker00031626, CALSI_Maker00014925, CALSI_Maker00003975, CALSI_Maker00021258, CALSI_Maker00047328, CALSI_Maker00024328, CALSI_Maker00035587, CALSI_Maker00001876, CALSI_Maker00017530, CALSI_Maker00018797, CALSI_Maker00048034, CALSI_Maker00022903, CALSI_Maker00032938, CALSI_Maker00020988, CALSI_Maker00000866, CALSI_Maker00033947, CALSI_Maker00026216, CALSI_Maker00008611, CALSI_Maker00003713, CALSI_Maker00036607,
CALSI_Maker00008797, CALSI_Maker00040690, CALSI_Maker00047468, CALSI_Maker00007396, CALSI_Maker00051125, CALSI_Maker00040270, CALSI_Maker00040419, CALSI_Maker00048283, CALSI_Maker00011818, CALSI_Maker00005509, CALSI_Maker00033283, CALSI_Maker00046510, CALSI_Maker00011911, CALSI_Maker00047747, CALSI_Maker00017529, CALSI_Maker00021567, CALSI_Maker00048774, CALSI_Maker00047681, CALSI_Maker00025663, CALSI_Maker00009582, CALSI_Maker00023231, CALSI_Maker00033264, CALSI_Maker00015143, CALSI_Maker00036597, CALSI_Maker00036125

MapMan bin: Enzyme classification
Identifier: 50
Child terms with annotated genes: Enzyme classification > EC_1 oxidoreductases (826); Enzyme classification > EC_2 transferases (1428); Enzyme classification > EC_3 hydrolases (448); Enzyme classification > EC_4 lyases (52); Enzyme classification > EC_5 isomerases (20); Enzyme classification > EC_6 ligases (14)
